# Photosynthesis > photophosphorylation > photosystem I > PS-I complex

Organism: Oryza sativa ssp. indica
Source: MapMan bin assignment (PLAZA 5.0)

Photosynthesis > photophosphorylation > photosystem I > PS-I complex > apoprotein component PsaA (3):
- OsR498G0713720700.01
- OsR498G1120159700.01
- OsR498G0022240400.01

Photosynthesis > photophosphorylation > photosystem I > PS-I complex > component PsaJ (1):
OsR498G0203411700.01

Photosynthesis > photophosphorylation > photosystem I > PS-I complex > component PsaK (1):
OsR498G0713515500.01

Photosynthesis > photophosphorylation > photosystem I > PS-I complex > component PsaL (1):
OsR498G1221413300.01

Photosynthesis > photophosphorylation > photosystem I > PS-I complex > component PsaN (1):
OsR498G1221059300.01

Photosynthesis > photophosphorylation > photosystem I > PS-I complex > component PsaO (1):
OsR498G0408537300.01

Photosynthesis > photophosphorylation > photosystem I > PS-I complex > component PsaC (1):
- OsR498G0917714700.01

Photosynthesis > photophosphorylation > photosystem I > PS-I complex > component PsaE (1):
- OsR498G0714154900.01

Photosynthesis > photophosphorylation > photosystem I > PS-I complex > component PsaF (1):
OsR498G0307145600.01

Photosynthesis > photophosphorylation > photosystem I > PS-I complex > component PsaG (1):
OsR498G0917697300.01

Photosynthesis > photophosphorylation > photosystem I > PS-I complex > component PsaH (1):
OsR498G0511332700.01

Identifier: 1.1.4.2
Parent bin: Photosynthesis > photophosphorylation > photosystem I
Child terms with annotated genes: Photosynthesis > photophosphorylation > photosystem I > PS-I complex > apoprotein component PsaA (3); Photosynthesis > photophosphorylation > photosystem I > PS-I complex > component PsaJ (1); Photosynthesis > photophosphorylation > photosystem I > PS-I complex > component PsaK (1); Photosynthesis > photophosphorylation > photosystem I > PS-I complex > component PsaL (1); Photosynthesis > photophosphorylation > photosystem I > PS-I complex > component PsaN (1); Photosynthesis > photophosphorylation > photosystem I > PS-I complex > component PsaO (1); Photosynthesis > photophosphorylation > photosystem I > PS-I complex > component PsaC (1); Photosynthesis > photophosphorylation > photosystem I > PS-I complex > component PsaE (1); Photosynthesis > photophosphorylation > photosystem I > PS-I complex > component PsaF (1); Photosynthesis > photophosphorylation > photosystem I > PS-I complex > component PsaG (1); Photosynthesis > photophosphorylation > photosystem I > PS-I complex > component PsaH (1)
